Organism: Manihot esculenta
Source: MapMan bin assignment (MapMan store resource 540)

Genes assigned to this bin (8):
LOC110600853, LOC110604199, LOC110604539, LOC110616166, LOC110616487, LOC110618219, LOC110619309, LOC110631383

MapMan bin: Lipid metabolism > lipid droplet-associated activities > lipid droplet structural protein (OLEOSIN/OLO)
Identifier: 5.8.2
Parent bin: Lipid metabolism > lipid droplet-associated activities
